A KEGG organism pathway
Organism: Thermotoga petrophila RKU-10 (Prokaryotes > Bacteria > Thermotogota > Thermotoga)
Genes are placed on KEGG's reference pathway by orthology. The organism may not use every step.

Reaction sequence 1
Step 1: Chorismate => Anthranilate. Chorismate + Ammonia <=> Anthranilate + Pyruvate + H2O (R00985, EC 4.1.3.27). Catalysed by anthranilate synthase component I: Tnap_0772; anthranilate synthase/phosphoribosyltransferase: Tnap_0771. Alternatively: Chorismate + L-Glutamine <=> Anthranilate + Pyruvate + L-Glutamate (R00986, EC 4.1.3.27). Catalysed by anthranilate synthase component I: Tnap_0772; anthranilate synthase/phosphoribosyltransferase: Tnap_0771.
Step 2: Anthranilate <=> N-(5-Phospho-D-ribosyl)anthranilate. N-(5-Phospho-D-ribosyl)anthranilate + Diphosphate <=> Anthranilate + 5-Phospho-alpha-D-ribose 1-diphosphate (R01073, EC 2.4.2.18). Catalysed by anthranilate synthase/phosphoribosyltransferase: Tnap_0771.
Step 3: N-(5-Phospho-D-ribosyl)anthranilate <=> 1-(2-Carboxyphenylamino)-1-deoxy-D-ribulose 5-phosphate (R03509, EC 5.3.1.24). Catalysed by phosphoribosylanthranilate isomerase: Tnap_0769.
Step 4: 1-(2-Carboxyphenylamino)-1-deoxy-D-ribulose 5-phosphate <=> Indoleglycerol phosphate. 1-(2-Carboxyphenylamino)-1-deoxy-D-ribulose 5-phosphate <=> Indoleglycerol phosphate + CO2 + H2O (R03508, EC 4.1.1.48). Catalysed by indole-3-glycerol phosphate synthase: Tnap_0770.
Step 5: Indoleglycerol phosphate <=> L-Tryptophan. L-Serine + Indoleglycerol phosphate <=> L-Tryptophan + D-Glyceraldehyde 3-phosphate + H2O (R02722, EC 4.2.1.20). Catalysed by tryptophan synthase alpha chain: Tnap_0767; tryptophan synthase beta chain: Tnap_0768; tryptophan synthase beta chain: Tnap_0319.

Reaction sequence 2 (genes listed for only part of it)
Step 1: Phosphoenolpyruvate + D-Erythrose 4-phosphate => 2-Dehydro-3-deoxy-D-arabino-heptonate 7-phosphate. Phosphoenolpyruvate + D-Erythrose 4-phosphate + H2O <=> 2-Dehydro-3-deoxy-D-arabino-heptonate 7-phosphate + Orthophosphate (R01826, EC 2.5.1.54). Catalysed by 3-deoxy-7-phosphoheptulonate synthase: Tnap_0978.
Step 2: 2-Dehydro-3-deoxy-D-arabino-heptonate 7-phosphate => 3-Dehydroquinate. 2-Dehydro-3-deoxy-D-arabino-heptonate 7-phosphate <=> 3-Dehydroquinate + Orthophosphate (R03083, EC 4.2.3.4). Catalysed by shikimate kinase / 3-dehydroquinate synthase: Tnap_0983.
Step 3: 3-Dehydroquinate <=> 3-Dehydroshikimate. 3-Dehydroquinate <=> 3-Dehydroshikimate + H2O (R03084, EC 4.2.1.10). Catalysed by 3-dehydroquinate dehydratase II: Tnap_0984.
Step 4: 3-Dehydroshikimate <=> Shikimate. Reaction R02413. No gene is listed for this step.
Step 5: Shikimate => Shikimate 3-phosphate. ATP + Shikimate <=> ADP + Shikimate 3-phosphate (R02412, EC 2.7.1.71). Catalysed by shikimate kinase / 3-dehydroquinate synthase: Tnap_0983.
Step 6: Shikimate 3-phosphate <=> 5-O-(1-Carboxyvinyl)-3-phosphoshikimate. Phosphoenolpyruvate + Shikimate 3-phosphate <=> Orthophosphate + 5-O-(1-Carboxyvinyl)-3-phosphoshikimate (R03460, EC 2.5.1.19). Catalysed by 3-phosphoshikimate 1-carboxyvinyltransferase: Tnap_0980.
Step 7: 5-O-(1-Carboxyvinyl)-3-phosphoshikimate => Chorismate. 5-O-(1-Carboxyvinyl)-3-phosphoshikimate <=> Chorismate + Orthophosphate (R01714, EC 4.2.3.5). Catalysed by chorismate synthase: Tnap_0982.

Reaction sequence 3
Step 1: Chorismate <=> Prephenate (R01715, EC 5.4.99.5). Catalysed by chorismate mutase / prephenate dehydratase: Tnap_0784.
Step 2: Prephenate <=> 3-(4-Hydroxyphenyl)pyruvate. Prephenate + NAD+ <=> 3-(4-Hydroxyphenyl)pyruvate + CO2 + NADH + H+ (R01728, EC 1.3.1.12). Catalysed by prephenate dehydrogenase: Tnap_0979.
Step 3: 3-(4-Hydroxyphenyl)pyruvate <=> L-Tyrosine. L-Tyrosine + 2-Oxoglutarate <=> 3-(4-Hydroxyphenyl)pyruvate + L-Glutamate (R00734, EC 2.6.1.1, 2.6.1.9). Catalysed by aspartate aminotransferase: Tnap_1108, Tnap_1539; histidinol-phosphate aminotransferase: Tnap_1724.

Further reactions
Prephenate => Phenylpyruvate. Prephenate <=> Phenylpyruvate + H2O + CO2 (R01373, EC 4.2.1.51). Catalysed by chorismate mutase / prephenate dehydratase: Tnap_0784.
Phenylpyruvate <=> L-Phenylalanine. L-Phenylalanine + 2-Oxoglutarate <=> Phenylpyruvate + L-Glutamate (R00694, EC 2.6.1.1, 2.6.1.9). Catalysed by aspartate aminotransferase: Tnap_1108, Tnap_1539; histidinol-phosphate aminotransferase: Tnap_1724.
L-Arogenate => L-Phenylalanine. L-Arogenate <=> L-Phenylalanine + H2O + CO2 (R00691, EC 4.2.1.51). Catalysed by chorismate mutase / prephenate dehydratase: Tnap_0784.
Indoleglycerol phosphate <=> Indole. Indoleglycerol phosphate <=> Indole + D-Glyceraldehyde 3-phosphate (R02340, EC 4.2.1.20). Catalysed by tryptophan synthase alpha chain: Tnap_0767; tryptophan synthase beta chain: Tnap_0768; tryptophan synthase beta chain: Tnap_0319.
Indole => L-Tryptophan. L-Serine + Indole <=> L-Tryptophan + H2O (R00674, EC 4.2.1.20). Catalysed by tryptophan synthase alpha chain: Tnap_0767; tryptophan synthase beta chain: Tnap_0768; tryptophan synthase beta chain: Tnap_0319.

This pathway is Phenylalanine, tyrosine and tryptophan biosynthesis - Thermotoga petrophila RKU-10.
KEGG pathway tnp00400
Class: Metabolism > Amino acid metabolism

Modules complete in this genome
Tryptophan biosynthesis, chorismate => tryptophan (M00023)
